# Nucleotide metabolism > purines > ribonucleotide (RN) anabolism > aminoimidazole RN synthetase (PUR5)

Organism: Marchantia polymorpha
Source: MapMan bin assignment (MapMan store resource 538)

Genes assigned to this bin (1):
- mapoly0003s0273

Identifier: 6.1.1.5
Parent bin: Nucleotide metabolism > purines > ribonucleotide (RN) anabolism
